Methylglyoxal degradation in Borborobacter arsenicus

Class: Secondary metabolite metabolism. Proteins placed by automatic annotation (unreviewed entries).

Sub-pathway: (R)-lactate from methylglyoxal
Step 2 of 2: hydroxyacylglutathione hydrolase (EC 3.1.2.6). Genes: gloB (EET67_11610, A0A432V6K1)
  an S-(2-hydroxyacyl)glutathione + H2O = a 2-hydroxy carboxylate + glutathione + H(+) [RHEA:21864]

Not placed at a step:
Other members. Genes: gloA (EET67_06315, A0A432V981)
